Protein sumoylation in Phaseolus vulgaris

Class: Protein modification. Proteins placed by automatic annotation (unreviewed entries).

Other members. Genes: PHAVU_011G073200g (V7AF89), PHAVU_011G210500g (V7ALR1), PHAVU_005G075200g (V7BU52), PHAVU_005G137000g (V7BW33), PHAVU_005G029100g (V7BWL5)
